EMBL GEMs Anaerococcus provencensis 9402080: Alanine and Aspartate Metabolism
Organism: Anaerococcus provencensis 9402080
5 reactions and 5 genes.
The model file names no subsystems; reactions are grouped by the subsystem or pathway that their identifiers have in BiGG, VMH, KEGG or MetaCyc, so a group may be only a fragment of its pathway.

reaction | equation | compartment | EC | gene rule | PMID
ALAR: Alanine racemase | L-Alanine <=> D-Alanine | cytosol | 5.1.1.1 | WP_044566183.1 | -
DAAD: D-Amino acid dehydrogenase | D-Alanine + FAD + H2O => FADH2 + Ammonium + Pyruvate | cytosol | 1.4.99.1 | WP_044564964.1 | -
ASNN: L-asparaginase | L-Asparagine + H2O => L-Aspartate + Ammonium | cytosol | 3.5.1.38 | WP_044567420.1 | -
ASNS2: Asparagine synthetase | L-Aspartate + ATP + Ammonium => AMP + L-Asparagine + H+ + Diphosphate | cytosol | 6.3.1.1 | WP_044567577.1 | -
ASPT: L-aspartase | L-Aspartate => Fumarate + Ammonium | cytosol | 4.3.1.1 | WP_044565794.1 | -